Organism: Polystyrenella longa Pla110, genome GCF_007750395.1 (Planctomycetota); 6 of 11 orthologous groups of one pathway present.

- ThiC, 4-amino-2-methyl-5-hydroxymethylpyrimidine (HMP) synthase ThiC (COG0422; EC 4.1.99.17): Pla110_RS22310 (WP_231742765.1, 600 aa)
- ThiS, Sulfur carrier protein ThiS (COG2104): Pla110_RS13915 (WP_144996353.1, 66 aa)
- ThiE, Thiamine monophosphate synthase (COG0352; EC 2.5.1.3): Pla110_RS00985 (WP_144992306.1, 529 aa)
- ThiG, Thiazole synthase ThiGH, ThiG subunit (COG2022; EC 2.8.1.10): Pla110_RS13920 (WP_144996354.1, 277 aa)
- ThiH, 2-iminoacetate synthase ThiH (COG1060; EC 4.1.99.19): Pla110_RS02060 (WP_144992699.1, 376 aa), Pla110_RS18525 (WP_144997965.1, 380 aa)
- ThiL, Thiamine monophosphate kinase (COG0611; EC 2.7.4.16): Pla110_RS20055 (WP_144998557.1, 311 aa)
Not found in this genome: ThiD (COG0351), ThiI (COG0301), ThiM (COG2145), ThiN (COG1564), ThiR (COG1992)

Pathway or system: Thiamine biosynthesis.
